A KEGG organism pathway
Organism: Dokdonella koreensis (Prokaryotes > Bacteria > other Gammaproteobacteria > Dokdonella)
Genes are placed on KEGG's reference pathway by orthology. The organism may not use every step.

## Reaction sequence 1
Step 1: L-Glutamate => L-Glutamyl-tRNA(Glu). tRNA(Glu) + L-Glutamate + ATP <=> L-Glutamyl-tRNA(Glu) + Diphosphate + AMP (R05578, EC 6.1.1.17). Catalysed by glutamyl-tRNA synthetase: I596_1458.
Step 2: L-Glutamyl-tRNA(Glu) => (S)-4-Amino-5-oxopentanoate. L-Glutamyl-tRNA(Glu) + NADPH + H+ <=> (S)-4-Amino-5-oxopentanoate + tRNA(Glu) + NADP+ (R04109, EC 1.2.1.70). Catalysed by glutamyl-tRNA reductase: I596_2659.
Step 3: (S)-4-Amino-5-oxopentanoate => 5-Aminolevulinate. 5-Aminolevulinate <=> (S)-4-Amino-5-oxopentanoate (R02272, EC 5.4.3.8). Catalysed by glutamate-1-semialdehyde 2,1-aminomutase: I596_850.
Step 4: 5-Aminolevulinate => Porphobilinogen. 2 5-Aminolevulinate <=> Porphobilinogen + 2 H2O (R00036, EC 4.2.1.24). Catalysed by porphobilinogen synthase: I596_3420.
Step 5: Porphobilinogen => Hydroxymethylbilane. 4 Porphobilinogen + H2O <=> Hydroxymethylbilane + 4 Ammonia (R00084, EC 2.5.1.61). Catalysed by hydroxymethylbilane synthase: I596_522.
Step 6: Hydroxymethylbilane => Uroporphyrinogen III. Hydroxymethylbilane <=> Uroporphyrinogen III + H2O (R03165, EC 4.2.1.75). Catalysed by uroporphyrinogen-III synthase: I596_45.
Step 7: Uroporphyrinogen III => Coproporphyrinogen III. Uroporphyrinogen III <=> Coproporphyrinogen III + 4 CO2 (R03197, EC 4.1.1.37). Catalysed by uroporphyrinogen decarboxylase: I596_2368.
Step 8: Coproporphyrinogen III => Protoporphyrinogen IX. Coproporphyrinogen III + Oxygen <=> Protoporphyrinogen IX + 2 CO2 + 2 H2O (R03220, EC 1.3.3.3). Catalysed by coproporphyrinogen III oxidase: I596_3371. Alternatively: Coproporphyrinogen III + 2 S-Adenosyl-L-methionine <=> Protoporphyrinogen IX + 2 CO2 + 2 L-Methionine + 2 5'-Deoxyadenosine (R06895, EC 1.3.98.3). Catalysed by oxygen-independent coproporphyrinogen III oxidase: I596_2373.
Step 9: Protoporphyrinogen IX => Protoporphyrin. Protoporphyrinogen IX + 3 Acceptor <=> Protoporphyrin + 3 Reduced acceptor (R12605, EC 1.3.99.-). Catalysed by protoporphyrinogen IX oxidase: I596_3328.
Step 10: Protoporphyrin => Heme. Protoporphyrin + Fe2+ <=> Heme + 2 H+ (R00310, EC 4.98.1.1). Catalysed by protoporphyrin/coproporphyrin ferrochelatase: I596_3723.

## Reaction sequence 2
Step 1: L-Glutamyl-tRNA(Glu) => (S)-4-Amino-5-oxopentanoate. Reaction R04109 (I596_2659), as in step 2 of reaction sequence 1.
Step 2: (S)-4-Amino-5-oxopentanoate => 5-Aminolevulinate. Reaction R02272 (I596_850), as in step 3 of reaction sequence 1.
Step 3: 5-Aminolevulinate => Porphobilinogen. Reaction R00036 (I596_3420), as in step 4 of reaction sequence 1.
Step 4: Porphobilinogen => Hydroxymethylbilane. Reaction R00084 (I596_522), as in step 5 of reaction sequence 1.
Step 5: Hydroxymethylbilane => Uroporphyrinogen III. Reaction R03165 (I596_45), as in step 6 of reaction sequence 1.
Step 6: Uroporphyrinogen III => Precorrin 2. 2 S-Adenosyl-L-methionine + Uroporphyrinogen III <=> 2 S-Adenosyl-L-homocysteine + Precorrin 2 (R03194, EC 2.1.1.107). Catalysed by uroporphyrin-III C-methyltransferase / precorrin-2 dehydrogenase / sirohydrochlorin ferrochelatase: I596_1544; uroporphyrin-III C-methyltransferase: I596_44.
Step 7: Precorrin 2 => Sirohydrochlorin. Precorrin 2 + NAD+ <=> Sirohydrochlorin + NADH + H+ (R03947, EC 1.3.1.76). Catalysed by uroporphyrin-III C-methyltransferase / precorrin-2 dehydrogenase / sirohydrochlorin ferrochelatase: I596_1544.
Step 8: Sirohydrochlorin => Siroheme. Siroheme + 2 H+ <=> Fe2+ + Sirohydrochlorin (R02864, EC 4.99.1.4). Catalysed by uroporphyrin-III C-methyltransferase / precorrin-2 dehydrogenase / sirohydrochlorin ferrochelatase: I596_1544.

## Further reactions
- Cob(II)yrinate a,c diamide => Adenosyl cobyrinate a,c diamide. 2 ATP + 2 Cob(II)yrinate a,c diamide + [Reduced NADPH---hemoprotein reductase] <=> 2 Triphosphate + 2 Adenosyl cobyrinate a,c diamide + [Oxidized NADPH---hemoprotein reductase] (R12184, EC 2.5.1.17). Catalysed by cob(I)alamin adenosyltransferase: I596_2157.
- Coproporphyrin III => Fe-coproporphyrin III. Fe-coproporphyrin III + 2 H+ <=> Coproporphyrin III + Fe2+ (R11329, EC 4.99.1.9). Catalysed by protoporphyrin/coproporphyrin ferrochelatase: I596_3723.
- Cob(I)yrinate a,c diamide => Adenosyl cobyrinate a,c diamide. Cob(I)yrinate a,c diamide + ATP <=> Adenosyl cobyrinate a,c diamide + Triphosphate (R05220, EC 2.5.1.17). Catalysed by cob(I)alamin adenosyltransferase: I596_2157.
- Uroporphyrinogen I => Coproporphyrinogen I. Uroporphyrinogen I <=> Coproporphyrinogen I + 4 CO2 (R04972, EC 4.1.1.37). Catalysed by uroporphyrinogen decarboxylase: I596_2368.
- Fe2+ => Fe3+. Oxygen + 4 Fe2+ + 4 H+ <=> 4 Fe3+ + 2 H2O (R00078, EC 1.16.3.1). Catalysed by bacterioferritin: I596_3332, I596_953.
- Heme => Heme O. Heme + H2O + trans,trans-Farnesyl diphosphate <=> Heme O + Diphosphate (R07411, EC 2.5.1.141). Catalysed by heme o synthase: I596_3095.
- Heme O => Heme A. Heme O + H2O + 2 Acceptor <=> Heme A + 2 Reduced acceptor (R07412, EC 1.17.99.9). Catalysed by heme a synthase: I596_3094.
- Cob(I)alamin => Cobamide coenzyme. ATP + Cob(I)alamin <=> Triphosphate + Cobamide coenzyme (R01492, EC 2.5.1.17). Catalysed by cob(I)alamin adenosyltransferase: I596_2157.
- Cobinamide => Adenosyl cobinamide. ATP + Cobinamide <=> Triphosphate + Adenosyl cobinamide (R07268, EC 2.5.1.17). Catalysed by cob(I)alamin adenosyltransferase: I596_2157.

Name of this pathway: Porphyrin metabolism - Dokdonella koreensis
KEGG pathway dko00860
Class: Metabolism > Metabolism of cofactors and vitamins

Porphyrins are a group of chemical compounds with the backbone ring structure consisting of four linked pyrrole units. Metal complexes of porphyrins, as well as those of corrinoids with the one-carbon shorter ring structure, play important biological roles. They include iron-containing heme, magnesium-containing chlorophyll, nickel-containing coenzyme F430 and cobalt-containing cobamide (such as vitamin B12 coenzyme) as shown in this map.

## Modules complete in this genome
- Heme biosynthesis, plants and bacteria, glutamate => heme (M00121)
- Siroheme biosynthesis, glutamyl-tRNA => siroheme (M00846)
